Photobacterium_phosphoreum_S20_bc16_testmultiplegenomes (TheMEMOLab/SalmonMicrobialGenomeAtlas_SMGA): biotin biosynthesis I
Organism: Photobacterium phosphoreum
8 reactions and 11 genes.
The model file names no subsystems; reactions are grouped by the subsystem or pathway that their identifiers have in BiGG, VMH, KEGG or MetaCyc, so a group may be only a fragment of its pathway.

1. biotin synthase (R_rxn17731), EC 2.8.1.6
   2 S-Adenosyl-L-methionine + L-Cysteine + Dethiobiotin -> 2 L-Methionine + L-Alanine + Biotin + 2 5'-Deoxyadenosine  (cytosol)
   Genes: Photobacterium_phosphoreum_S20_bc16__testmultiplegenomes.RAST.CDS.625

2. 3 oxo glutaryl acp methyl ester synthase (R_rxn47768)
   Malonyl-[acyl-carrier protein] + Malonyl-acp-methyl-ester <-> CO2 + ACP + 3-Ketoglutaryl-ACP-methyl-ester  (cytosol)
   Genes: Photobacterium_phosphoreum_S20_bc16__testmultiplegenomes.RAST.CDS.2587 or Photobacterium_phosphoreum_S20_bc16__testmultiplegenomes.RAST.CDS.3830 or (Photobacterium_phosphoreum_S20_bc16__testmultiplegenomes.RAST.CDS.2780 or Photobacterium_phosphoreum_S20_bc16__testmultiplegenomes.RAST.CDS.4319) or Photobacterium_phosphoreum_S20_bc16__testmultiplegenomes.RAST.CDS.3827 or Photobacterium_phosphoreum_S20_bc16__testmultiplegenomes.RAST.CDS.3813

3. 3 oxo glutaryl acp methyl ester reductase (R_rxn21857), EC 1.1.1.100
   H+ + NADPH + 3-Ketoglutaryl-ACP-methyl-ester <-> NADP+ + 3-Hydroxyglutaryl-ACP-methyl-ester  (cytosol)
   Genes: Photobacterium_phosphoreum_S20_bc16__testmultiplegenomes.RAST.CDS.3829 or Photobacterium_phosphoreum_S20_bc16__testmultiplegenomes.RAST.CDS.2778

4. RXN 11477c (R_rxn21858), EC 4.2.1.59
   3-Hydroxyglutaryl-ACP-methyl-ester -> H2O + Enoylglutaryl-ACP-methyl-esters  (cytosol)
   Genes: Photobacterium_phosphoreum_S20_bc16__testmultiplegenomes.RAST.CDS.2379

5. RXN 11478c (R_rxn21859), EC 1.3.1.10
   H+ + NADPH + Enoylglutaryl-ACP-methyl-esters <-> NADP+ + Glutaryl-ACP-methyl-esters  (cytosol)
   Genes: Photobacterium_phosphoreum_S20_bc16__testmultiplegenomes.RAST.CDS.711

6. RXN 11479c (R_rxn21860), EC 2.3.1.41
   Malonyl-[acyl-carrier protein] + Glutaryl-ACP-methyl-esters -> CO2 + ACP + 3-Ketopimeloyl-ACP-methyl-esters  (cytosol)
   Genes: Photobacterium_phosphoreum_S20_bc16__testmultiplegenomes.RAST.CDS.2587 or Photobacterium_phosphoreum_S20_bc16__testmultiplegenomes.RAST.CDS.3827 or Photobacterium_phosphoreum_S20_bc16__testmultiplegenomes.RAST.CDS.3813 or Photobacterium_phosphoreum_S20_bc16__testmultiplegenomes.RAST.CDS.3830

7. 3 oxo pimeloyl acp methyl ester reductase (R_rxn21861), EC 1.1.1.100
   H+ + NADPH + 3-Ketopimeloyl-ACP-methyl-esters <-> NADP+ + 3-hydroxypimeloyl-ACP-methyl-esters  (cytosol)
   Genes: Photobacterium_phosphoreum_S20_bc16__testmultiplegenomes.RAST.CDS.3829 or Photobacterium_phosphoreum_S20_bc16__testmultiplegenomes.RAST.CDS.2778

8. RXN 11481c (R_rxn21862), EC 4.2.1.59
   3-hydroxypimeloyl-ACP-methyl-esters -> H2O + Enoylpimeloyl-ACP-methyl-esters  (cytosol)
   Genes: Photobacterium_phosphoreum_S20_bc16__testmultiplegenomes.RAST.CDS.2379

Genes: Photobacterium_phosphoreum_S20_bc16__testmultiplegenomes.RAST.CDS.625, Photobacterium_phosphoreum_S20_bc16__testmultiplegenomes.RAST.CDS.3829, Photobacterium_phosphoreum_S20_bc16__testmultiplegenomes.RAST.CDS.2778, Photobacterium_phosphoreum_S20_bc16__testmultiplegenomes.RAST.CDS.2379, Photobacterium_phosphoreum_S20_bc16__testmultiplegenomes.RAST.CDS.711, Photobacterium_phosphoreum_S20_bc16__testmultiplegenomes.RAST.CDS.2587, Photobacterium_phosphoreum_S20_bc16__testmultiplegenomes.RAST.CDS.3827, Photobacterium_phosphoreum_S20_bc16__testmultiplegenomes.RAST.CDS.3813, Photobacterium_phosphoreum_S20_bc16__testmultiplegenomes.RAST.CDS.3830, Photobacterium_phosphoreum_S20_bc16__testmultiplegenomes.RAST.CDS.2780, Photobacterium_phosphoreum_S20_bc16__testmultiplegenomes.RAST.CDS.4319